ZNF154: predicted functional interactions
Reactome functional interaction network. Organism: Homo sapiens.

- ZNF154 has a predicted functional interaction (classifier score) with ASXL3 (0.90), CASZ1 (0.92), DPF3 (0.89), PCGF6 (0.88), SCRT1 (0.89), SNAI3 (0.89), SSX5 (0.89), VEZF1 (0.89), ZBTB48 (0.89), ZFHX4 (0.89), ZFP3 (0.90), ZIM3 (0.89), ZNF100 (0.89), ZNF133 (0.90), ZNF14 (0.95), ZNF142 (0.89), ZNF157 (0.93), ZNF17 (0.89), ZNF181 (0.90), ZNF182 (0.89), ZNF2 (0.89), ZNF225 (0.89), ZNF256 (0.93), ZNF263 (0.93), ZNF28 (0.89), ZNF354C (0.89), ZNF382 (0.89), ZNF383 (0.89), ZNF396 (0.89), ZNF416 (0.89), ZNF433 (0.88), ZNF436 (0.89), ZNF44 (0.89), ZNF441 (0.89), ZNF442 (0.89), ZNF443 (0.89), ZNF473 (0.91), ZNF484 (0.93), ZNF485 (0.89), ZNF486 (0.89), ZNF490 (0.90), ZNF491 (0.89), ZNF497 (0.89), ZNF510 (0.90), ZNF514 (0.89), ZNF517 (0.89), ZNF528 (0.89), ZNF534 (0.89), ZNF547 (0.89), ZNF554 (0.89), ZNF563 (0.89), ZNF568 (0.89), ZNF57 (0.89), ZNF575 (0.89), ZNF584 (0.89), ZNF607 (0.93), ZNF615 (0.89), ZNF621 (0.89), ZNF626 (0.90), ZNF630 (0.89), ZNF652 (0.89), ZNF653 (0.89), ZNF668 (0.94), ZNF677 (0.90), ZNF683 (0.89), ZNF696 (0.89), ZNF700 (0.89), ZNF701 (0.89), ZNF708 (0.90), ZNF709 (0.89), ZNF71 (0.93), ZNF713 (0.89), ZNF726 (0.89), ZNF76 (0.89), ZNF784 (0.89), ZNF791 (0.89), ZNF799 (0.89), ZNF800 (0.89), ZNF808 (0.89), ZNF823 (0.89), ZNF90 (0.89), ZSCAN20 (0.89), ZSCAN25 (0.89), ZSCAN4 (0.89).